# Riboflavin metabolism - Methanolobus zinderi
KEGG pathway mzi00740
Organism: Methanolobus zinderi (Prokaryotes > Archaea > Methanobacteriota > Methanolobus)
Derived from the reference map by orthology, which does not show that the pathway is active here.
Only part of this genome's gene assignments is listed here.
Class: Metabolism > Metabolism of cofactors and vitamins

## Riboflavin biosynthesis, fungi, GTP => riboflavin/FMN/FAD (module M00911, partly present)
1) GTP => 2,5-Diamino-6-(5-phospho-D-ribosylamino)pyrimidin-4(3H)-one. Reaction R00425.
2) 2,5-Diamino-6-(5-phospho-D-ribosylamino)pyrimidin-4(3H)-one => 2,5-Diamino-6-(5-phospho-D-ribitylamino)pyrimidin-4(3H)-one. 2,5-Diamino-6-(5-phospho-D-ribosylamino)pyrimidin-4(3H)-one + NADH + H+ <=> 2,5-Diamino-6-(5-phospho-D-ribitylamino)pyrimidin-4(3H)-one + NAD+ (R09375, EC 1.1.1.302). Catalysed by 2,5-diamino-6-(ribosylamino)-4(3H)-pyrimidinone 5'-phosphate reductase: HWN40_12130. Alternatively: 2,5-Diamino-6-(5-phospho-D-ribosylamino)pyrimidin-4(3H)-one + NADPH + H+ <=> 2,5-Diamino-6-(5-phospho-D-ribitylamino)pyrimidin-4(3H)-one + NADP+ (R09376, EC 1.1.1.302). Catalysed by 2,5-diamino-6-(ribosylamino)-4(3H)-pyrimidinone 5'-phosphate reductase: HWN40_12130.
3) 2,5-Diamino-6-(5-phospho-D-ribitylamino)pyrimidin-4(3H)-one => 5-Amino-6-(5'-phospho-D-ribitylamino)uracil. Reaction R09377.
4) 5-Amino-6-(5'-phospho-D-ribitylamino)uracil => 5-Amino-6-(1-D-ribitylamino)uracil. Reaction R07280.
5) New starting compound: D-Ribulose 5-phosphate => L-3,4-Dihydroxybutan-2-one 4-phosphate. D-Ribulose 5-phosphate <=> L-3,4-Dihydroxybutan-2-one 4-phosphate + Formate (R07281, EC 4.1.99.12). Catalysed by 3,4-dihydroxy 2-butanone 4-phosphate synthase: ribB (HWN40_12340).
6) 5-Amino-6-(1-D-ribitylamino)uracil + L-3,4-Dihydroxybutan-2-one 4-phosphate => 6,7-Dimethyl-8-(D-ribityl)lumazine. 5-Amino-6-(1-D-ribitylamino)uracil + L-3,4-Dihydroxybutan-2-one 4-phosphate <=> 6,7-Dimethyl-8-(D-ribityl)lumazine + 2 H2O + Orthophosphate (R04457, EC 2.5.1.78). Catalysed by 6,7-dimethyl-8-ribityllumazine synthase: HWN40_08085.
7) 6,7-Dimethyl-8-(D-ribityl)lumazine => Riboflavin. 2 6,7-Dimethyl-8-(D-ribityl)lumazine <=> Riboflavin + 5-Amino-6-(1-D-ribitylamino)uracil (R00066, EC 2.5.1.9). Catalysed by riboflavin synthase: HWN40_08090.
8) Riboflavin => FMN. Reaction R00549.
9) FMN => FAD. ATP + FMN <=> Diphosphate + FAD (R00161, EC 2.7.7.2). Catalysed by FAD synthetase: HWN40_08075.

## Further reactions
* Riboflavin => FMN. CTP + Riboflavin <=> CDP + FMN (R08574, EC 2.7.1.161). Catalysed by riboflavin kinase, archaea type: HWN40_12335.
* Dimethylallyl phosphate + Reduced FMN => Prenylated FMNH2. Dimethylallyl phosphate + Reduced FMN <=> Prenylated FMNH2 + Orthophosphate (R11225, EC 2.5.1.129). Catalysed by flavin prenyltransferase: HWN40_12320.
* Prenol => Dimethylallyl phosphate. Prenol + ATP <=> Dimethylallyl phosphate + ADP (R12897, EC 2.7.1.-). Catalysed by hydroxyethylthiazole kinase: thiM (HWN40_09360).
